Chorismate biosynthesis in Listeria aquatica FSL S10-1188

Class: Metabolic intermediate biosynthesis. Proteins placed by automatic annotation (unreviewed entries).

Sub-pathway: chorismate from D-erythrose 4-phosphate and phosphoenolpyruvate
Step 2 of 7: 3-dehydroquinate synthase (EC 4.2.3.4). Genes: aroB (MAQA_05503, W7B161)
  7-phospho-2-dehydro-3-deoxy-D-arabino-heptonate = 3-dehydroquinate + phosphate [RHEA:21968]
Step 3 of 7: 3-dehydroquinate dehydratase (EC 4.2.1.10). Genes: aroD (MAQA_07648, W7AV11)
  3-dehydroquinate = 3-dehydroshikimate + H2O [RHEA:21096]
Step 4 of 7: shikimate dehydrogenase (NADP(+)) (EC 1.1.1.25). Genes: MAQA_11576 (W7AVG6)
  shikimate + NADP(+) = 3-dehydroshikimate + NADPH + H(+) [RHEA:17737]
Step 6 of 7: 3-phosphoshikimate 1-carboxyvinyltransferase (EC 2.5.1.19). Genes: aroA (MAQA_05483, W7BIM9)
  3-phosphoshikimate + phosphoenolpyruvate = 5-O-(1-carboxyvinyl)-3-phosphoshikimate + phosphate [RHEA:21256]

Not placed at a step:
Other members. Genes: MAQA_05513 (W7AX14), MAQA_05518 (W7B2I7), MAQA_05508 (W7BIN3)
